Pyruvate metabolism - Nanobdella aerobiophila
KEGG pathway naer00620
Organism: Nanobdella aerobiophila (Prokaryotes > Archaea > Nanobdellota > Nanobdella)
Genes are placed on KEGG's reference pathway by orthology. The organism may not use every step.
Only part of this genome's gene assignments is listed here.
Class: Metabolism > Carbohydrate metabolism

## Reactions
  Pyruvate <=> Acetyl-CoA. 2 Reduced ferredoxin + Acetyl-CoA + CO2 + 2 H+ <=> 2 Oxidized ferredoxin + Pyruvate + CoA (R01196, EC 1.2.7.11). Catalysed by 2-oxoglutarate/2-oxoacid ferredoxin oxidoreductase subunit beta: MJ1_0407.
  Pyruvate <=> Phosphoenolpyruvate. ATP + Pyruvate + H2O <=> AMP + Phosphoenolpyruvate + Orthophosphate (R00199, EC 2.7.9.2). Catalysed by pyruvate, water dikinase: MJ1_0611.
  Phosphoenolpyruvate => Pyruvate. ATP + Pyruvate <=> ADP + Phosphoenolpyruvate (R00200, EC 2.7.1.40). Catalysed by pyruvate kinase: MJ1_0392.
  Acetyl phosphate => Acetate. Acetyl phosphate + H2O <=> Acetate + Orthophosphate (R00317, EC 3.6.1.7). Catalysed by acylphosphatase: MJ1_0166.
  Phosphoenolpyruvate => Pyruvate. Nucleoside triphosphate + Pyruvate <=> NDP + Phosphoenolpyruvate (R02320, EC 2.7.1.40). Catalysed by pyruvate kinase: MJ1_0392.
